A KEGG organism pathway
Organism: Ectopseudomonas toyotomiensis (Prokaryotes > Bacteria > other Gammaproteobacteria > Ectopseudomonas)
The steps and any description are KEGG's general ones. This genome's genes are matched to them by orthology.

[Genes]
- rnc (JWV26_18030): ribonuclease III [K03685; EC 3.1.26.3]
- orn (JWV26_13965): oligoribonuclease [K13288; EC 3.1.-.-]
- JWV26_15060: serine protein kinase RIO [K07178; EC 2.7.11.1]

The pathway described above: Ribosome biogenesis in eukaryotes - Ectopseudomonas toyotomiensis
KEGG pathway pty03008
Class: Genetic Information Processing > Translation
